Histidine metabolism in Halomonas lutea DSM 23508
Subsystem of EMBL GEMs Halomonas lutea DSM 23508, a genome-scale metabolic model of Halomonas lutea DSM 23508. It holds 11 reactions and 14 genes.
The model file names no subsystems; reactions are grouped by the subsystem or pathway that their identifiers have in BiGG, VMH, KEGG or MetaCyc, so a group may be only a fragment of its pathway.

1. Allantoate amidinohydrolase  reversible (ALLTAHr), EC 3.5.3.4
   Allantoate + H2O <-> (-)-Ureidoglycolate + Urea  (cytosol)

2. Phosphoribosylpyrophosphate synthetase (PRPPS), EC 2.7.6.1
   ATP + Alpha-D-Ribose 5-phosphate <-> AMP + H+ + 5-Phospho-alpha-D-ribose 1-diphosphate  (cytosol)
   Genes: WP_019018112.1

3. ATP phosphoribosyltransferase (ATPPRT), EC 2.4.2.17
   ATP + 5-Phospho-alpha-D-ribose 1-diphosphate -> Diphosphate + 1-(5-Phosphoribosyl)-ATP  (cytosol)
   Genes: WP_019018167.1

4. Phosphoribosyl-ATP pyrophosphatase (PRATPP), EC 3.6.1.31
   H2O + 1-(5-Phosphoribosyl)-ATP -> H+ + Diphosphate + 1-(5-Phosphoribosyl)-AMP  (cytosol)
   Genes: WP_019019649.1

5. Phosphoribosyl-AMP cyclohydrolase (PRAMPC), EC 3.5.4.19
   H2O + 1-(5-Phosphoribosyl)-AMP -> 1-(5-Phosphoribosyl)-5-[(5-phosphoribosylamino)methylideneamino]imidazole-4-carboxamide  (cytosol)
   Genes: WP_026300347.1

6. 1-(5-phosphoribosyl)-5-[(5-phosphoribosylamino)methylideneamino)imidazole-4-carboxamide isomerase (PRMICI), EC 5.3.1.16
   1-(5-Phosphoribosyl)-5-[(5-phosphoribosylamino)methylideneamino]imidazole-4-carboxamide <-> 5-[(5-phospho-1-deoxyribulos-1-ylamino)methylideneamino]-1-(5-phosphoribosyl)imidazole-4-carboxamide  (cytosol)
   Genes: WP_019020726.1

7. Imidazole-glycerol-3-phosphate synthase (IG3PS), EC 4.1.3.-
   L-Glutamine + 5-[(5-phospho-1-deoxyribulos-1-ylamino)methylideneamino]-1-(5-phosphoribosyl)imidazole-4-carboxamide -> 5-Amino-1-(5-Phospho-D-ribosyl)imidazole-4-carboxamide + D-erythro-1-(Imidazol-4-yl)glycerol 3-phosphate + L-Glutamate + H+  (cytosol)
   Genes: WP_019020725.1 and WP_019020727.1

8. Imidazoleglycerol-phosphate dehydratase (IGPDH), EC 4.2.1.19
   D-erythro-1-(Imidazol-4-yl)glycerol 3-phosphate -> H2O + 3-(Imidazol-4-yl)-2-oxopropyl phosphate  (cytosol)
   Genes: WP_026300698.1

9. Histidinol-phosphate transaminase (HSTPT), EC 2.6.1.9
   L-Glutamate + 3-(Imidazol-4-yl)-2-oxopropyl phosphate -> 2-Oxoglutarate + L-Histidinol phosphate  (cytosol)
   Genes: WP_019019164.1 or WP_026300700.1

10. Histidinol-phosphatase (HISTP), EC 3.1.3.15
   H2O + L-Histidinol phosphate -> L-Histidinol + Phosphate  (cytosol)
   Genes: WP_019017589.1 or WP_019019258.1

11. Histidinol dehydrogenase (HISTD), EC 1.1.1.23
   H2O + L-Histidinol + 2 NAD+ -> 3 H+ + L-Histidine + 2 NADH  (cytosol)
   Genes: WP_019017849.1 or WP_019018168.1